One subsystem of Path2Models BMID000000142733, a genome-scale metabolic model of Thielavia heterothallica (strain ATCC 42464 / BCRC 31852 / DSM 1799): 31 reactions and 29 genes.
The model assigns no subsystems; reactions are grouped by the KEGG pathway of their KEGG reaction, so a group may be only a fragment of its pathway. Arrows are two-way because the pipeline did not curate directions.

- H2O + L-cystathionine dizwitterion ⇌ homocysteine zwitterion + L-serine in the intracellular. L-serine hydro-lyase (adding homocysteine; L-cystathionine-forming) (EC 4.2.1.22), encoded by MYCTH_2080506. KEGG R01290.
- homocysteine zwitterion + betaine ⇌ N,N-dimethylglycine zwitterion + L-methionine zwitterion in the intracellular. Trimethylaminoacetate:L-homosysteine S-methyltransferase (EC 2.1.1.5), encoded by MYCTH_112306 or MYCTH_2305043. KEGG R02821.
- L-serine + glyoxylate ⇌ glycine + 3-hydroxypyruvate in the intracellular. L-Serine:glyoxylate aminotransferase (EC 2.6.1.45), encoded by MYCTH_2311910 or MYCTH_2067613 or MYCTH_2307642. KEGG R00588.
- glycine + acetaldehyde ⇌ L-allothreonine zwitterion in the intracellular. L-Allothreonine acetaldehyde-lyase (EC 4.1.2.48, 4.1.2.49, 4.1.2.5), encoded by MYCTH_2294099. KEGG R06171.
- (6R)-5,10-methylenetetrahydrofolate + H2O + glycine ⇌ L-serine + (6S)-5,6,7,8-tetrahydrofolate in the intracellular. 5,10-Methylenetetrahydrofolate:glycine hydroxymethyltransferase (EC 2.1.2.1), encoded by MYCTH_2067613 or MYCTH_2307642 or MYCTH_2313750. KEGG R00945.
- pyruvate + L-serine ⇌ L-alanine zwitterion + 3-hydroxypyruvate in the intracellular. L-Serine:pyruvate aminotransferase (EC 2.6.1.51), encoded by MYCTH_2311910. KEGG R00585.
- H2O + O-phospho-L-serine ⇌ L-serine + phosphate in the intracellular. O-phospho-L-serine phosphohydrolase (EC 3.1.3.2, 3.1.3.26, 3.1.3.3, 3.1.3.8), encoded by MYCTH_2298134. KEGG R00582.
- NH4(+) + pyruvate ⇌ L-serine in the intracellular. L-serine ammonia-lyase (EC 4.2.1.13, 4.3.1.15, 4.3.1.17, 4.3.1.19), encoded by MYCTH_2133058 or MYCTH_2309088. KEGG R00220.
- H(+) + CMP + 3-sn-phosphatidyl-L-serine ⇌ a CDP-diacylglycerol + L-serine in the intracellular. CDP-diacylglycerol:L-serine 3-phosphatidyltransferase (EC 2.7.8.8), encoded by MYCTH_2309299. KEGG R01800.
- H2O + D-glyceraldehyde 3-phosphate + L-tryptophan zwitterion ⇌ L-serine + (1S,2R)-1-C-(indol-3-yl)glycerol 3-phosphate(2-) in the intracellular. L-serine hydro-lyase [adding 1-C-(indol-3-yl)glycerol 3-phosphate; L-tryptophan and glyceraldehyde-3-phosphate-forming] (EC 4.2.1.20), encoded by MYCTH_2313212. KEGG R02722.
- H2O + L-cysteine zwitterion ⇌ H(+) + L-serine + hydrogen sulfide in the intracellular. L-serine hydro-lyase (adding hydrogen sulfide, L-cysteine-forming) (EC 4.2.1.22, 4.4.1.1), encoded by MYCTH_2080506. KEGG R00891.
- NH4(+) + dihydrolipoylprotein + (6R)-5,10-methylenetetrahydrofolate ⇌ (6S)-5,6,7,8-tetrahydrofolate + S(8)-aminomethyldihydrolipoylprotein in the intracellular. S-aminomethyldihydrolipoylprotein:(6S)-tetrahydrofolate aminomethyltransferase (ammonia-forming) (EC 2.1.2.10), encoded by MYCTH_2313750 or MYCTH_2067613 or MYCTH_2307642. KEGG R04125.
- CO(2) + S(8)-aminomethyldihydrolipoylprotein ⇌ glycine + lipoylprotein in the intracellular. glycine:lipoylprotein oxidoreductase (decarboxylating and acceptor-aminomethylating) (EC 1.4.4.2), encoded by MYCTH_2311083. KEGG R03425.
- glycine + acetaldehyde ⇌ L-threonine zwitterion in the intracellular. L-threonine acetaldehyde-lyase (glycine-forming) (EC 4.1.2.48, 4.1.2.5), encoded by MYCTH_2294099. KEGG R00751.
- NH4(+) + 2-oxobutanoate ⇌ L-threonine zwitterion in the intracellular. L-threonine ammonia-lyase (2-oxobutanoate-forming) (EC 4.3.1.19), encoded by MYCTH_2133058 or MYCTH_2309088. KEGG R00996.
- O-phosphonato-L-homoserine(2-) + H2O ⇌ L-threonine zwitterion + phosphate in the intracellular. O-phospho-L-homoserine phosphate-lyase (adding water;L-threonine-forming) (EC 4.2.3.1, 4.2.99.2), encoded by MYCTH_2311557. KEGG R01466.
- H(+) + glycine + succinyl-CoA(5-) ⇌ CoA + CO(2) + 5-aminolevulinate in the intracellular. succinyl-CoA:glycine C-succinyltransferase (decarboxylating) (EC 2.3.1.37), encoded by MYCTH_2304147. KEGG R00830.
- 2-oxoglutarate + glycine ⇌ glyoxylate + L-glutamate in the intracellular. Glycine:2-oxoglutarate aminotransferase (EC 2.6.1.4, 2.6.1.44), encoded by MYCTH_2311910. KEGG R00372.
- 2-oxoglutarate + O-phospho-L-serine ⇌ 3-phospho-hydroxypyruvate + L-glutamate in the intracellular. 3-Phosphoserine:2-oxoglutarate aminotransferase (EC 2.6.1.52), encoded by MYCTH_2301266. KEGG R04173.
- H(+) + NADH(2-) + 3-phospho-hydroxypyruvate ⇌ 3-phospho-D-glycerate + NAD(+) in the intracellular. 3-Phospho-D-glycerate:NAD+ 2-oxidoreductase (EC 1.1.1.95), encoded by MYCTH_2306993 or MYCTH_2314616. KEGG R01513.
- 3-phospho-D-glycerate ⇌ 2-phospho-D-glycerate in the intracellular. 2-Phospho-D-glycerate 2,3-phosphomutase (EC 5.4.2.1, 5.4.2.4), encoded by MYCTH_2315941 or MYCTH_98410. KEGG R01518.
- H(+) + 3-phospho-D-glycerate + ADP ⇌ D-glycerate + ATP in the intracellular. ATP:(R)-glycerate 3-phosphotransferase (EC 2.7.1.31), encoded by MYCTH_58873. KEGG R01514.
- H(+) + NADH(2-) + L-aspartate 4-semialdehyde ⇌ L-homoserine zwitterion + NAD(+) in the intracellular. L-Homoserine:NAD+ oxidoreductase (EC 1.1.1.3), encoded by MYCTH_2306475. KEGG R01773.
- H(+) + O-phosphonato-L-homoserine(2-) + ADP ⇌ ATP + L-homoserine zwitterion in the intracellular. ATP:L-homoserine O-phosphotransferase (EC 2.7.1.39), encoded by MYCTH_2314882. KEGG R01771.
- H(+) + L-aspartate 4-semialdehyde + NADPH ⇌ L-homoserine zwitterion + NADP(+) in the intracellular. L-homoserine:NADP+ oxidoreductase (EC 1.1.1.3), encoded by MYCTH_2306475. KEGG R01775.
- H(+) + 4-phosphonato-L-aspartic acid(2-) + NADPH ⇌ L-aspartate 4-semialdehyde + NADP(+) + phosphate in the intracellular. L-Aspartate-4-semialdehyde:NADP+ oxidoreductase (phosphorylating) (EC 1.2.1.11), encoded by MYCTH_2297460. KEGG R02291.
- H(+) + NADH(2-) + lipoylprotein ⇌ dihydrolipoylprotein + NAD(+) in the intracellular. dihydrolipoylprotein:NAD+ oxidoreductase (EC 1.8.1.4), encoded by MYCTH_2309210. KEGG R03815.
- H2O + 2 ferricytochrome c + glycine ⇌ 2 H(+) + NH4(+) + 2 ferrocytochrome c + glyoxylate in the intracellular. Glycine:ferricytochrome-c oxidoreductase (deaminating) (EC 1.4.2.1), encoded by MYCTH_2311910. KEGG R00364.
- H2O + glycine + dioxygen ⇌ NH4(+) + hydrogen peroxide + glyoxylate in the intracellular. glycine:oxygen oxidoreductase (deaminating) (EC 1.4.3.19, 1.4.3.3), encoded by MYCTH_2311910. KEGG R00366.
- NH4(+) + hydrogen peroxide + methylglyoxal ⇌ ammonioacetone + H2O + dioxygen in the intracellular. aminoacetone:oxygen oxidoreductase(deaminating) (EC 1.4.3.21, 1.4.3.4), encoded by MYCTH_2308831 or MYCTH_2311035. KEGG R02529.
- ATP + L-aspartate(1-) ⇌ 4-phosphonato-L-aspartic acid(2-) + ADP in the intracellular. ATP:L-aspartate 4-phosphotransferase (EC 2.7.2.4), encoded by MYCTH_2302102. KEGG R00480.

Subsystem: Glycine, serine and threonine metabolism